MapMan bin: Protein translocation > endoplasmic reticulum > GET post-translational insertion system
Species: Marchantia polymorpha
Database: MapMan bin assignment (PLAZA 5.0)
Identifier: 23.3.2
Parent bin: Protein translocation > endoplasmic reticulum
Child terms with annotated genes: Protein translocation > endoplasmic reticulum > GET post-translational insertion system > component GET3 (1); Protein translocation > endoplasmic reticulum > GET post-translational insertion system > component GET1 (1); Protein translocation > endoplasmic reticulum > GET post-translational insertion system > GET4-GET5 scaffold subcomplex (2)

Protein translocation > endoplasmic reticulum > GET post-translational insertion system > component GET3 (1):
Mapoly0021s0093

Protein translocation > endoplasmic reticulum > GET post-translational insertion system > component GET1 (1):
- Mapoly0007s0238

Protein translocation > endoplasmic reticulum > GET post-translational insertion system > GET4-GET5 scaffold subcomplex (2):
- Mapoly0019s0063
- Mapoly0102s0012
